Organism: Vibrio algicola. Proteins placed by automatic annotation (unreviewed entries).

Sub-pathway: UDP from UMP (UMPK route)
Step 1 of 1: UMP kinase (EC 2.7.4.22). Genes: pyrH (GFB47_02925, A0A5Q0TBH5)
  UMP + ATP = UDP + ADP [RHEA:24400]

Sub-pathway: CTP from UDP
Step 2 of 2: CTP synthase (glutamine hydrolyzing) (EC 6.3.4.2). Genes: pyrG (GFB47_02585, A0A5Q0TGH0)
  UTP + L-glutamine + ATP + H2O = CTP + L-glutamate + ADP + phosphate + 2 H(+) [RHEA:26426]
  L-glutamine + H2O = L-glutamate + NH4(+) [RHEA:15889]
  UTP + NH4(+) + ATP = CTP + ADP + phosphate + 2 H(+) [RHEA:16597]

Pathway: CTP biosynthesis via de novo pathway (pyrimidine metabolism) in Vibrio algicola.
